Pathway: Carbon fixation pathways in prokaryotes - Acidaminococcus intestini
KEGG pathway ain00720
Organism: Acidaminococcus intestini (Prokaryotes > Bacteria > other Bacillota > Acidaminococcus)
Projected from a reference pathway through KEGG orthologs, so not all of it need apply to this organism.
Class: Metabolism > Energy metabolism

Carbon fixation is an important pathway for autotrophs living in various environments. Plants and cyanobacteria fix CO2 as organic compounds using solar energy mainly by the reductive pentose phosphate cycle (also called Calvin cycle, Calvin-Benson cycle, or Calvin-Benson-Bassham cycle). There are, at least, five additional carbon fixation pathways known to exist in autotrophic bacteria and archaea, which differ in reducing compounds, energy source, and oxygen sensitivity of enzymes. (i) The reductive citric acid cycle (Arnon-Buchanan cycle) is found in microaerophiles and anaerobes, such as green sulfur bacteria. In one complete turn of this cycle, four molecules of CO2 are fixed by the enzymes that are sensitive to oxygen, resulting in the production of one molecule of oxaloacetate, which is itself an intermediate of the cycle. (ii) The reductive acetyl-CoA pathway (Wood-Ljungdahl pathway) is found in strictly anaerobic bacteria and archaea (Proteobacteria, Planctomycetes, Spirochaetes, and Euryarchaeota), some of which are methane-forming. A bifunctional enzyme, carbon monoxide dehydrogenase/acetyl-CoA synthase, catalyzes the reactions from CO2 to CO and from CO2 to a methyl group, and then to generate acetyl-CoA. (iii) The 3-hydroxypropionate bicycle is found in some green non-sulphur bacteria of the family Chloroflexaceae. In one complete turn of this bicycle, three molecules of bicarbonate are converted into one molecule of pyruvate. In addition, this bicycle provides the secondary benefit of useful intermediates for biosynthesis: acetyl-CoA, glyoxylate, and succinyl-CoA. (iv) The hydroxypropionate-hydroxybutyrate cycle is found in aerobic Crenarchaeota, Acidianus, Metallosphaera, and Sulfolobales. Some of the intermediates and the carboxylation reactions are the same as in the 3-hydroxypropionate bicycle. One complete turn of this cycle generates two molecules of acetyl-CoA, one of which is reutilized in the the cycle and the other is removed for cell material biosynthesis. (v) The dicarboxylate-hydroxybutyrate cycle was named after its intermediates: succinate (a kind of dicarboxylate) and hydroxybutyrate. This cycle has been found only in Ignicoccus hospitals, a strictly anaerobic hyperthermophilic archaea. Recent genome study suggests that this cycle may exist in Desulfurococcales (to which Ignicoccus belongs) and Thermoproteales (a taxon close to the origin of archaea). The first half of the cycle, from acetyl-CoA to succinate-CoA, corresponds to the reductive citric acid cycle and the latter half of the cycle, from succinate-CoA to two molecules of acetyl-CoA, corresponds to the hydroxypropionate-hydroxybutyrate cycle.

Phosphate acetyltransferase-acetate kinase pathway, acetyl-CoA => acetate (module M00579, complete in this genome):
Step 1: Acetyl-CoA <=> Acetyl phosphate. Acetyl-CoA + Orthophosphate <=> CoA + Acetyl phosphate (R00230, EC 2.3.1.8). Catalysed by phosphate acetyltransferase: pta (Acin_2042).
Step 2: Acetyl phosphate <=> Acetate. ATP + Acetate <=> ADP + Acetyl phosphate (R00315, EC 2.7.2.1). Catalysed by acetate kinase: ackA (Acin_1629).

Further reactions:
Fumarate <=> (S)-Malate. (S)-Malate <=> Fumarate + H2O (R01082, EC 4.2.1.2). Catalysed by fumarate hydratase, class II: fumC (Acin_2402).
4-Hydroxybutyryl-CoA => Crotonoyl-CoA. 4-Hydroxybutyryl-CoA <=> Crotonoyl-CoA + H2O (R10782, EC 4.2.1.120). Catalysed by 4-hydroxybutyryl-CoA dehydratase / vinylacetyl-CoA-Delta-isomerase: Acin_2034.
Acetoacetyl-CoA => Acetyl-CoA. 2 Acetyl-CoA <=> CoA + Acetoacetyl-CoA (R00238, EC 2.3.1.9). Catalysed by acetyl-CoA C-acetyltransferase: Acin_0440, atoB (Acin_0719).
Acetyl-CoA => Pyruvate. 2 Reduced ferredoxin + Acetyl-CoA + CO2 + 2 H+ <=> 2 Oxidized ferredoxin + Pyruvate + CoA (R01196, EC 1.2.7.1, 1.2.7.11). Catalysed by 2-oxoglutarate/2-oxoacid ferredoxin oxidoreductase subunit alpha: korA (Acin_0621), korA (Acin_1568); 2-oxoglutarate/2-oxoacid ferredoxin oxidoreductase subunit beta: korB (Acin_0622), korB (Acin_1567); pyruvate-ferredoxin/flavodoxin oxidoreductase: Acin_0057, Acin_1089, Acin_2032, Acin_2290.
Acetyl-CoA => Pyruvate. Pyruvate + CoA + Oxidized flavodoxin <=> Acetyl-CoA + CO2 + Reduced flavodoxin (R10866, EC 1.2.8.1). Catalysed by pyruvate-ferredoxin/flavodoxin oxidoreductase: Acin_0057, Acin_1089, Acin_2032, Acin_2290.
Pyruvate => Phosphoenolpyruvate. ATP + Pyruvate + H2O <=> AMP + Phosphoenolpyruvate + Orthophosphate (R00199, EC 2.7.9.2). Catalysed by pyruvate, water dikinase: ppsA (Acin_2168).
Pyruvate => Oxaloacetate. ATP + Pyruvate + HCO3- <=> ADP + Orthophosphate + Oxaloacetate (R00344, EC 6.4.1.1). Catalysed by pyruvate carboxylase: pyc (Acin_0904); pyruvate carboxylase subunit B: oadA (Acin_1086).
Succinyl-CoA => 2-Oxoglutarate. 2 Reduced ferredoxin + Succinyl-CoA + CO2 + 2 H+ <=> 2 Oxidized ferredoxin + 2-Oxoglutarate + CoA (R01197, EC 1.2.7.11, 1.2.7.3). Catalysed by 2-oxoglutarate/2-oxoacid ferredoxin oxidoreductase subunit alpha: korA; 2-oxoglutarate/2-oxoacid ferredoxin oxidoreductase subunit beta: korB; 2-oxoglutarate ferredoxin oxidoreductase subunit delta: Acin_0620, korD (Acin_1569); 2-oxoglutarate ferredoxin oxidoreductase subunit gamma: korG (Acin_0623), korG (Acin_1566).
2-Oxoglutarate => Isocitrate. Isocitrate + NADP+ <=> 2-Oxoglutarate + CO2 + NADPH + H+ (R00267, EC 1.1.1.42). Catalysed by isocitrate dehydrogenase: Acin_2087.
Formate + Tetrahydrofolate => 10-Formyltetrahydrofolate. Tetrahydrofolate + Formate + ATP <=> ADP + Orthophosphate + 10-Formyltetrahydrofolate (R00943, EC 6.3.4.3). Catalysed by formate--tetrahydrofolate ligase: fhs (Acin_0280).
10-Formyltetrahydrofolate => 5,10-Methenyltetrahydrofolate. 5,10-Methenyltetrahydrofolate + H2O <=> 10-Formyltetrahydrofolate + H+ (R01655, EC 3.5.4.9). Catalysed by methylenetetrahydrofolate dehydrogenase (NADP+) / methenyltetrahydrofolate cyclohydrolase: folD (Acin_0215); methenyltetrahydrofolate cyclohydrolase: Acin_0281.
5,10-Methenyltetrahydrofolate => 5,10-Methylenetetrahydrofolate. 5,10-Methylenetetrahydrofolate + NADP+ <=> 5,10-Methenyltetrahydrofolate + NADPH (R01220, EC 1.5.1.5). Catalysed by methylenetetrahydrofolate dehydrogenase (NADP+) / methenyltetrahydrofolate cyclohydrolase: folD.
5,10-Methylenetetrahydrofolate => 5-Methyltetrahydrofolate. 5-Methyltetrahydrofolate + NAD+ <=> 5,10-Methylenetetrahydrofolate + NADH + H+ (R07168, EC 1.5.1.54). Catalysed by methylenetetrahydrofolate reductase (NADH): metF (Acin_2234).

Modules complete in this genome:
Phosphate acetyltransferase-acetate kinase pathway, acetyl-CoA => acetate (M00579)
